Glycerophospholipid metabolism in Microbacterium kyungheense

Class: Membrane lipid metabolism. Proteins placed by automatic annotation (unreviewed entries).

Member: glycerol-3-phosphate dehydrogenase [NAD(P)(+)] (EC 1.1.1.94); glycerol-3-phosphate dehydrogenase (NAD(+)) (EC 1.1.1.8). Genes: gpsA (FB391_2055, A0A543F2F5)
  sn-glycerol 3-phosphate + NAD(+) = dihydroxyacetone phosphate + NADH + H(+) [RHEA:11092]
  sn-glycerol 3-phosphate + NADP(+) = dihydroxyacetone phosphate + NADPH + H(+) [RHEA:11096]
